Organism: Medicago truncatula
Source: MapMan bin assignment (PLAZA 5.0)

Genes assigned to this bin (2):
- Medtr3g070180
- Medtr5g081980

MapMan bin: Protein homeostasis > ubiquitin-proteasome system > 26S proteasome > 19S regulatory particle > non-ATPase components > regulatory component RPN8
Identifier: 19.2.5.2.2.7
Parent bin: Protein homeostasis > ubiquitin-proteasome system > 26S proteasome > 19S regulatory particle > non-ATPase components
